Pathway: RNA degradation - Pedobacter endophyticus
KEGG pathway pex03018
Organism: Pedobacter endophyticus (Prokaryotes > Bacteria > Bacteroidota > Pedobacter)
Genes are placed on KEGG's reference pathway by orthology. The organism may not use every step.
Class: Genetic Information Processing > Folding, sorting and degradation

Genes:
- eno (IZT61_18730): phosphopyruvate hydratase [K01689; EC 4.2.1.11]
- pnp (IZT61_00860): polyribonucleotide nucleotidyltransferase [K00962; EC 2.7.7.8]
- IZT61_00040: DEAD/DEAH box helicase [K11927; EC 5.6.2.7]
- IZT61_05675: DEAD/DEAH box helicase [K11927; EC 5.6.2.7]
- IZT61_08680: DEAD/DEAH box helicase [K11927; EC 5.6.2.7]
- IZT61_12650: DEAD/DEAH box helicase [K11927; EC 5.6.2.7]
- rnr (IZT61_04000): ribonuclease R [K12573; EC 3.1.13.1]
- IZT61_07755: DEAD/DEAH box helicase [K05592; EC 5.6.2.7]
- IZT61_00805: RecQ family ATP-dependent DNA helicase [K03654; EC 5.6.2.4]
- recQ (IZT61_03150): DNA helicase RecQ [K03654; EC 5.6.2.4]
- rho (IZT61_20680): transcription termination factor Rho [K03628]
- rny (IZT61_19230): ribonuclease Y [K18682; EC 3.1.-.-]
- pfkA (IZT61_13405): 6-phosphofructokinase [K00850; EC 2.7.1.11]
- pfkA (IZT61_07465): 6-phosphofructokinase [K00850; EC 2.7.1.11]
- hscA (IZT61_06920): Fe-S protein assembly chaperone HscA [K04043]
- dnaK (IZT61_09100): molecular chaperone DnaK [K04043]
- groL (IZT61_12620): chaperonin GroEL [K04077; EC 5.6.1.7]
- ppk1 (IZT61_21400): polyphosphate kinase 1 [K00937; EC 2.7.4.1]
- ppk1 (IZT61_01375): polyphosphate kinase 1 [K00937; EC 2.7.4.1]
- IZT61_19465: HD domain-containing protein [K00970; EC 2.7.7.19]
